L-leucine biosynthesis in Allosediminivita pacifica

Class: Amino-acid biosynthesis. Proteins placed by automatic annotation (unreviewed entries).

Sub-pathway: L-leucine from 3-methyl-2-oxobutanoate
Step 1 of 4: 2-isopropylmalate synthase (EC 2.3.3.13). Genes: leuA (C8N44_11725, A0A2T6AR05)
  3-methyl-2-oxobutanoate + acetyl-CoA + H2O = (2S)-2-isopropylmalate + CoA + H(+) [RHEA:21524]
Step 2 of 4: 3-isopropylmalate dehydratase (EC 4.2.1.33). Genes: leuC (C8N44_104104, A0A2T6B3U5), leuD (C8N44_104101, A0A2T6B3Z0)
  (2R,3S)-3-isopropylmalate = (2S)-2-isopropylmalate [RHEA:32287]
Step 3 of 4: 3-isopropylmalate dehydrogenase (EC 1.1.1.85). Genes: leuB (C8N44_10495, A0A2T6B3T6)
  (2R,3S)-3-isopropylmalate + NAD(+) = 4-methyl-2-oxopentanoate + CO2 + NADH [RHEA:32271]
Step 4 of 4: branched-chain-amino-acid transaminase (EC 2.6.1.42). Genes: ilvE (C8N44_101112, A0A2T6B9W3)
  L-isoleucine + 2-oxoglutarate = (S)-3-methyl-2-oxopentanoate + L-glutamate [RHEA:24801]
  L-valine + 2-oxoglutarate = 3-methyl-2-oxobutanoate + L-glutamate [RHEA:24813]
  L-leucine + 2-oxoglutarate = 4-methyl-2-oxopentanoate + L-glutamate [RHEA:18321]
